Organism: Boechera stricta
Source: PlantRegMap
Method: promoter motif matches that lie in conserved elements or pass the FunTFBS conservation filter

Targets with a functional binding site (FunTFBS) (3):
Bostr.0556s0418, Bostr.18473s0253, Bostr.28625s0208

Targets with a motif in a conserved element (99):
Bostr.0124s0040, Bostr.0556s0248, Bostr.0568s0019, Bostr.0568s0020, Bostr.0568s0136, Bostr.0568s0166, Bostr.0697s0010, Bostr.10273s0358, Bostr.10273s0435, Bostr.10273s0436, Bostr.11793s0021, Bostr.11793s0049, Bostr.12659s0014, Bostr.12659s0042, Bostr.12659s0207, Bostr.13083s0001, Bostr.13129s0073, Bostr.13129s0154, Bostr.13129s0234, Bostr.13129s0250, Bostr.13671s0257, Bostr.14547s0011, Bostr.14547s0012, Bostr.14547s0013, Bostr.1460s0013,
Bostr.1460s0172, Bostr.15697s0454, Bostr.15697s0455, Bostr.16335s0036, Bostr.18351s0027, Bostr.18473s0034, Bostr.18473s0058, Bostr.19046s0024, Bostr.19046s0025, Bostr.19424s0366, Bostr.19424s0443, Bostr.19424s0866, Bostr.19424s0884, Bostr.19424s1109, Bostr.20055s0063, Bostr.20055s0089, Bostr.20129s0183, Bostr.20129s0201, Bostr.20505s0056, Bostr.20505s0116, Bostr.20505s0158, Bostr.20903s0038, Bostr.20903s0044, Bostr.20903s0045, Bostr.20903s0063,
Bostr.20903s0134, Bostr.20968s0003, Bostr.22157s0019, Bostr.22252s0295, Bostr.23794s0156, Bostr.23794s0180, Bostr.23794s0269, Bostr.23794s0270, Bostr.23794s0363, Bostr.23794s0536, Bostr.23794s0653, Bostr.24513s0150, Bostr.25219s0303, Bostr.25219s0554, Bostr.25219s0555, Bostr.25463s0108, Bostr.25463s0262, Bostr.25542s0018, Bostr.2570s0007, Bostr.2570s0201, Bostr.25993s0181, Bostr.25993s0213, Bostr.25993s0461, Bostr.26527s0209, Bostr.26833s0304,
Bostr.26833s0387, Bostr.26833s0734, Bostr.26959s0122, Bostr.28625s0113, Bostr.28625s0245, Bostr.2902s0059, Bostr.29827s0026, Bostr.2983s0033, Bostr.2983s0113, Bostr.30275s0085, Bostr.30275s0152, Bostr.30275s0223, Bostr.7128s0159, Bostr.7128s0552, Bostr.7128s0660, Bostr.7867s0226, Bostr.7867s0335, Bostr.7867s0460, Bostr.7903s0128, Bostr.7903s0139, Bostr.7903s0167, Bostr.9345s0033, Bostr.9345s0070, Bostr.9638s0043

Regulon: Bostr.25993s0115 targets
